Organism: Homo sapiens
Evidence: text mining, prediction, high-throughput screens or automatic expansion of pathway diagrams; not curated as such by hand

Text-mined or predicted regulation:
PPM1D (Protein phosphatase 1D) acts on [this gene product] [REACH, Sparser; PMID 24632620, 27713908]
KITLG (Kit ligand) acts on [this gene product] [Sparser; PMID 27245949]
PIM2 (Serine/threonine-protein kinase pim-2) acts on [this gene product] [REACH, Sparser; PMID 26075720]
PMAIP1 (Phorbol-12-myristate-13-acetate-induced protein 1) acts on [this gene product] [Sparser; PMID 19687226]
TLR3 (Toll-like receptor 3) acts on [this gene product] [REACH; PMID 22745793]
DNMT3B (DNA (cytosine-5)-methyltransferase 3B) induces transcription of [this gene product] [ExTRI, GEREDB; PMID 19932585, 21887463]
GFI1 (Zinc finger protein Gfi-1) represses transcription of [this gene product] [ExTRI, GEREDB; PMID 17596540, 20043076]
ASCL2 (Achaete-scute homolog 2) induces transcription of [this gene product] [GEREDB; PMID 12196582]
ESR1 (Estrogen receptor) represses transcription of [this gene product] [GEREDB, PAZAR, DoRothEA confidence D; PMID 20308561]
GLI1 (Transcription activator GLI1) induces transcription of [this gene product] [TFactS, DoRothEA confidence D; PMID 18924150]
NANOG (Homeobox protein NANOG) induces transcription of [this gene product] [GEREDB; PMID 20578184]
NCOA2 (Nuclear receptor coactivator 2) induces transcription of [this gene product] [ExTRI; PMID 23936147]
TBXT (T-box transcription factor T) induces transcription of [this gene product] [ExTRI; PMID 21816850]
Transcription factors without a cited paper, each regulates transcription of [this gene product]: CEBPA, E2F4, EGR1, FOXA1, GATA2, GATA3, HNF4A, MITF, RUNX1, SOX2, SPI1, TAL1 [PAZAR, DoRothEA confidence D]; CTCF, EP300, JUND, NR2C2, RAD21, SMC3, STAT3, TFAP2A [ENCODE-distal]; E2F1 [RegNetwork, TRED, DoRothEA confidence D]; FOS [ARACNe-GTEx, ENCODE-distal, PAZAR, DoRothEA confidence D]; HOXA9, MAF, PAX5, SMAD4, SPIB [ReMap, DoRothEA confidence D]; RBPJ [HOCOMOCO, ReMap, DoRothEA confidence C]; RUNX3, TBX21 [ARACNe-GTEx, ReMap, DoRothEA confidence C]; STAT1, TFAP2C [ENCODE-distal, PAZAR, DoRothEA confidence D]
Phosphorylation at Ser5 by GRK6 [REACH; PMID 33249087]
Phosphorylation at Ser330 by PIM1 [RLIMS-P; PMID 19687226]
Phosphorylation at Ser338 by CXCL12 [Sparser; PMID 21465240]
Phosphorylation at Ser339 by [this gene product] [REACH; PMID 25471741, 31349016]; PPM1D [REACH, Sparser; PMID 24632620, 27713908]; PIM2 [REACH, Sparser; PMID 26075720]; TLR3 [REACH; PMID 22745793]; PMAIP1 [Sparser; PMID 19687226]; KITLG [Sparser; PMID 27245949]; CXCL12 [Sparser; PMID 24023874]; GRK2 [Sparser; PMID 33073183]

Target: CXCR4
Identifier: P61073
Protein name: C-X-C chemokine receptor type 4